Aminoacyl-tRNA synthetases in Halotalea alkalilenta IHB B 13600

Genome GCF_001648175.1 (Gammaproteobacteria); 22 of 26 orthologous groups present.

- AlaS, Alanyl-tRNA synthetase (COG0013; EC 6.1.1.7): A5892_RS06620 (WP_064122131.1, 868 aa)
- ArgS, Arginyl-tRNA synthetase (COG0018; EC 6.1.1.19): A5892_RS05470 (WP_064121940.1, 561 aa)
- AspS, Aspartyl-tRNA synthetase (COG0173; EC 6.1.1.12): A5892_RS12790 (WP_064123133.1, 588 aa)
- CysS, Cysteinyl-tRNA synthetase (COG0215; EC 6.1.1.16): A5892_RS09705 (WP_064122632.1, 462 aa)
- GatA, Asp-tRNAAsn/Glu-tRNAGln amidotransferase A subunit or related amidase (COG0154; EC 6.3.5.7): A5892_RS00335 (WP_223302747.1, 542 aa), A5892_RS01680 (WP_064121315.1, 496 aa), A5892_RS02585 (WP_064121471.1, 398 aa), A5892_RS06380 (WP_064122094.1, 466 aa), A5892_RS07545 (WP_064122284.1, 463 aa), A5892_RS07590 (WP_064122290.1, 480 aa), A5892_RS08510 (WP_064122446.1, 482 aa), A5892_RS11515 (WP_064122922.1, 379 aa), A5892_RS12075 (WP_064123015.1, 466 aa), A5892_RS18645 (WP_150123601.1, 602 aa)
- GatB, Asp-tRNAAsn/Glu-tRNAGln amidotransferase B subunit (COG0064): A5892_RS08505 (WP_064122445.1, 484 aa)
- GatC, Asp-tRNAAsn/Glu-tRNAGln amidotransferase C subunit (COG0721): A5892_RS08515 (WP_064122447.1, 95 aa)
- GlyS, Glycyl-tRNA synthetase beta subunit (COG0751; EC 6.1.1.14): A5892_RS03270 (WP_064121587.1, 692 aa)
- GlyQ, Glycyl-tRNA synthetase alpha subunit (COG0752; EC 6.1.1.14): A5892_RS03275 (WP_081803495.1, 330 aa)
- HisS, Histidyl-tRNA synthetase (COG0124; EC 6.1.1.21): A5892_RS17390 (WP_263281386.1, 426 aa)
- IleS, Isoleucyl-tRNA synthetase (COG0060; EC 6.1.1.5): A5892_RS19170 (WP_064124143.1, 954 aa)
- LeuS, Leucyl-tRNA synthetase (COG0495; EC 6.1.1.4): A5892_RS14140 (WP_064123342.1, 859 aa)
- LysU, Lysyl-tRNA synthetase (class II) (COG1190; EC 6.1.1.6): A5892_RS18820 (WP_064124090.1, 513 aa)
- MetG, Methionyl-tRNA synthetase (COG0143; EC 6.1.1.10): A5892_RS09220 (WP_064122550.1, 677 aa)
- PheS, Phenylalanyl-tRNA synthetase alpha subunit (COG0016; EC 6.1.1.20): A5892_RS11570 (WP_064122927.1, 333 aa)
- PheT, Phenylalanyl-tRNA synthetase beta subunit (COG0072; EC 6.1.1.20): A5892_RS11575 (WP_064122928.1, 798 aa)
- ProS, Prolyl-tRNA synthetase (COG0442; EC 6.1.1.15): A5892_RS11420 (WP_064122908.1, 569 aa)
- SerS, Seryl-tRNA synthetase (COG0172; EC 6.1.1.11): A5892_RS10375 (WP_064122744.1, 427 aa)
- TrpS, Tryptophanyl-tRNA synthetase (COG0180; EC 6.1.1.2): A5892_RS18695 (WP_064124072.1, 337 aa)
- TyrS, Tyrosyl-tRNA synthetase (COG0162; EC 6.1.1.1): A5892_RS00025 (WP_064121050.1, 402 aa)
- ThrS, Threonyl-tRNA synthetase (COG0441; EC 6.1.1.3): A5892_RS11550 (WP_064122926.1, 633 aa)
- ValS, Valyl-tRNA synthetase (COG0525; EC 6.1.1.9): A5892_RS17740 (WP_064124598.1, 947 aa)
Not found in this genome: AsnS (COG0017), GRS1 (COG0423), LysS (COG1384), SepRS (COG2024)
